Galactose metabolism in Aspergillus aculeatus ATCC 16872

Class: Carbohydrate metabolism. Proteins placed by automatic annotation (unreviewed entries).

Member: UDP-glucose--hexose-1-phosphate uridylyltransferase (EC 2.7.7.12). Genes: ASPACDRAFT_117547 (A0A1L9WXF9)
  alpha-D-galactose 1-phosphate + UDP-alpha-D-glucose = alpha-D-glucose 1-phosphate + UDP-alpha-D-galactose [RHEA:13989]
Member: UDP-glucose 4-epimerase (EC 5.1.3.2). Genes: ASPACDRAFT_77226 (A0A1L9WZM2)
  UDP-alpha-D-glucose = UDP-alpha-D-galactose [RHEA:22168]
